Organism: Lactuca sativa
Source: MapMan bin assignment (PLAZA 5.0)

Genes assigned to this bin (11):
Lsat_1_v5_gn_6_82260 Lsat_1_v5_gn_9_67721 Lsat_1_v5_gn_2_135200 Lsat_1_v5_gn_3_88140 Lsat_1_v5_gn_8_133460 Lsat_1_v5_gn_2_59921 Lsat_1_v5_gn_6_9141 Lsat_1_v5_gn_5_97641 Lsat_1_v5_gn_3_108240 Lsat_1_v5_gn_5_72200 Lsat_1_v5_gn_6_8660

MapMan bin: Solute transport > carrier-mediated transport > MFS superfamily > molybdate anion transporter (MOT2)
Identifier: 24.2.2.15
Parent bin: Solute transport > carrier-mediated transport > MFS superfamily
